Path2Models BMID000000142200: Caprolactam degradation
Organism: Amphimedon queenslandica
2 reactions and 3 genes.
The model assigns no subsystems; reactions are grouped by the KEGG pathway of their KEGG reaction, so a group may be only a fragment of its pathway. Arrows are two-way because the pipeline did not curate directions.

1. (3S)-3-hydroxyacyl-CoA hydro-lyase, EC 4.2.1.17
   H2O + 2,3-didehydroadipoyl-CoA ⇌ 3-hydroxyadipyl-CoA  (intracellular)
   Genes: LOC100631983 or LOC100633933

2. (S)-3-hydroxyacyl-CoA:NAD+ oxidoreductase, EC 1.1.1.157, 1.1.1.35
   H(+) + NADH(2-) + 3-oxoadipyl-CoA(5-) ⇌ 3-hydroxyadipyl-CoA + NAD(+)  (intracellular)
   Genes: LOC100637276